EMBL GEMs Pseudacidovorax intermedius NS331: Exchange and demand reactions
Organism: Pseudacidovorax intermedius NS331
171 reactions.

Boundary reactions, extracellular space, both ways: D-Glucose; H2O; 2',3'-Cyclic AMP; 2',3'-Cyclic CMP; 2',3'-Cyclic GMP; 2',3'-Cyclic UMP; 2-Dehydro-D-gluconate; H+; 2-Phosphoglycolate; L-Leucine; 3'-AMP; 3'-cmp; 3'-GMP; 3 Hydroxyphenylacetic acid; 3'-UMP; 4-Hydroxybenzoate; L-Alanine; Chloride; 5-Methylthio-D-ribose; Acetaldehyde; Acetate; Phosphate; R Acetoin; Ammonium; Adenine; L-Malate; D-Alanyl-D-alanine; L-Asparagine; D-Alanine; L-Glutamine; L-Threonine; L-Arginine; Allantoin; Cys-Gly; Maltose; D Arabinose; Fe3+; L-Lysine; L-Aspartate; Arsenite; Arsenate; Potassium; L-Proline; Methanol; Butanol; Butanesulfonate; Butanesulfonate; Butyrate (n-C4:0); Benzyl alcohol; Benzoate; Calcium; 1,5-Diaminopentane; Cellulose (n=4 repeating units); Choline sulfate; Magnesium; Mn2+; Co2+; Zinc; Succinate; Formate; Cold adapted KDO(2)-lipid (A); Oxalate; CO2; Coniferol; Cu2+; Cu+; Cyanate; O2; L-Glutamate; Diacetyl; Decanoate (n-C10:0); 2-Dehydro-3-deoxy-D-gluconate; D-Lactate; 1-deoxy-D-xylulose; Celluose (n=500 repeating units, beta-1,4 glc); D-Galacturonate; Ethanesulfonate; Ethanesulfonate; Ethanol; H2; Fe2+; Enterochelin; D-Fructose; Fumarate; Sn-Glycero-3-phosphocholine; Sn-Glycero-3-phospho-1-inositol; Glycerophosphoserine; D-Galactonate; D Galactarate; D-Galactarate; Reduced glutathione; D-Gluconate; D-Glucarate; D-Glucuronate; Beta-1,3/1,4-glucan (Barley, n=1500, Glc beta1->3,4 Glc); Beta-1,3/1,4-glucan (Barley, n=6, Glc beta1->3,4 Glc); Beta-1,3/1,4-glucan (Barley, n=4, Glc beta1->3,4 Glc); Glycerol 3-phosphate; Glycine betaine; Glycerol 2-phosphate; Glycolate; Glycerol; Guanosine; Guanine; Hydrogen sulfide; 3-hydroxycinnamic acid; Hexanesulfonate; L-Histidine; 4-Hydroxyphenylacetate; 3-(3-hydroxy-phenyl)propionate; Hypoxanthine; Taurine; Isobutyrate; L-Isoleucine; Indole; Isethionic acid; Isethionate; KDO(2)-lipid IV(A); Lactose; KDO(2)-lipid (A); L-Lactate; D-Malate; Maltoheptaose; Molybdate; Methanesulfonate; NMN; Nicotinamide; Nitrite; UMP; N Ribosylnicotinamide C11H15N2O5; Nitrate; Oxaloacetate; Octanoate (n-C8:0); Orotate; (R)-Pantothenate; Propionate (n-C3:0); L-Prolinylglycine; Putrescine; Pyruvate; Sulfate; Urate; L-Valine; Ribitol; Spermidine; Urea; D-Ribose; Salmochelin-S4-Fe-III; Salmochelin-S4; D-Sorbitol; Shikimate.

Boundary reactions, extracellular space, both ways: Sulfite; Sulfur; Sulfoacetate; Sulfoacetate; D-tartrate; L-tartrate; Trimethylamine; Trimethylamine N-oxide; Toluene; Trehalose; Thiosulfate; Uracil; Xanthine; D-Xylose; L-Xylulose.

Boundary reactions, cytosol, leaves the system: 2-Octaprenyl-6-hydroxyphenol; 4-Hydroxy-benzyl alcohol; 5'-deoxyribose; Bis-molybdopterin guanine dinucleotide; Heme O; Lipoate (protein bound).